Pyruvate metabolism - Microbacterium fluminis CJ88
KEGG pathway mflm00620
Organism: Microbacterium fluminis CJ88
Projected from a reference pathway through KEGG orthologs, so not all of it need apply to this organism.
Only part of this genome's gene assignments is listed here.
Class: Metabolism > Carbohydrate metabolism

Reactions:
Enzyme N6-(dihydrolipoyl)lysine <=> Enzyme N6-(lipoyl)lysine. Enzyme N6-(dihydrolipoyl)lysine + NAD+ <=> Enzyme N6-(lipoyl)lysine + NADH + H+ (R07618, EC 1.8.1.4). Catalysed by dihydrolipoyl dehydrogenase: lpdA (ACSJDX_13810).
Phosphoenolpyruvate => Pyruvate. ATP + Pyruvate <=> ADP + Phosphoenolpyruvate (R00200, EC 2.7.1.40). Catalysed by pyruvate kinase: pyk (ACSJDX_12640).
Acetate <=> Acetyl adenylate. ATP + Acetate <=> Diphosphate + Acetyl adenylate (R00316, EC 6.2.1.1). Catalysed by acetyl-CoA synthetase: acs (ACSJDX_02090), acs (ACSJDX_06345).
Acetyl adenylate <=> Acetyl-CoA. Acetyl adenylate + CoA <=> AMP + Acetyl-CoA (R00236, EC 6.2.1.1). Catalysed by acetyl-CoA synthetase: acs.
Phosphoenolpyruvate => Pyruvate. Nucleoside triphosphate + Pyruvate <=> NDP + Phosphoenolpyruvate (R02320, EC 2.7.1.40). Catalysed by pyruvate kinase: pyk.
